Pathway: Bacterial secretion system - Dechloromonas denitrificans
KEGG pathway dden03070
Organism: Dechloromonas denitrificans (Prokaryotes > Bacteria > Betaproteobacteria > Dechloromonas)
Derived from the reference map by orthology, which does not show that the pathway is active here.
Class: Environmental Information Processing > Membrane transport

Genes:
* KI615_13430: TolC family protein [K12340]
* KI615_20500: TolC family outer membrane protein [K12340]
* KI615_09840: secretin and TonB N-terminal domain-containing protein [K02453]
* KI615_09945: type II secretion system F family protein [K02455]
* KI615_09845: type II secretion system protein [K02456]
* KI615_09850: prepilin-type N-terminal cleavage/methylation domain-containing protein [K02456]
* gspG (KI615_09940): type II secretion system major pseudopilin GspG [K02456]
* KI615_09950: type II/IV secretion system protein [K02454; EC 7.4.2.8]
* KI615_13935: type II/IV secretion system protein [K02454; EC 7.4.2.8]
* secD (KI615_06245): protein translocase subunit SecD [K03072]
* secF (KI615_06240): protein translocase subunit SecF [K03074]
* secE (KI615_01795): preprotein translocase subunit SecE [K03073]
* secG (KI615_17190): preprotein translocase subunit SecG [K03075]
* secY (KI615_01960): preprotein translocase subunit SecY [K03076]
* yajC (KI615_06250): preprotein translocase subunit YajC [K03210]
* yidC (KI615_21690): membrane protein insertase YidC [K03217]
* secA (KI615_03800): preprotein translocase subunit SecA [K03070; EC 7.4.2.8]
* ftsY (KI615_02975): signal recognition particle-docking protein FtsY [K03110]
* secB (KI615_18135): protein-export chaperone SecB [K03071]
* ffh (KI615_17995): signal recognition particle protein [K03106; EC 3.6.5.4]
* tatA (KI615_04525): Sec-independent protein translocase subunit TatA [K03116]
* tatB (KI615_04530): Sec-independent protein translocase protein TatB [K03117]
* tatC (KI615_04535): twin-arginine translocase subunit TatC [K03118]
* KI615_08480: type VI secretion system tip protein VgrG [K11904]
* KI615_12985: type VI secretion system tube protein Hcp [K11903]
* tssJ (KI615_13005): type VI secretion system lipoprotein TssJ [K11906]
* tssM (KI615_13035): type VI secretion system membrane subunit TssM [K11891]
* icmH (KI615_13015): type IVB secretion system protein IcmH/DotU [K11892]
* tssH (KI615_12965): type VI secretion system ATPase TssH [K11907]
